A KEGG organism pathway
Organism: Camelus ferus (Wild Bactrian camel) (Eukaryotes > Animals > Mammals > Artiodactyla)
Derived from the reference map by orthology, which does not show that the pathway is active here.

## Interactions and regulation (reference wiring, genes placed by orthology)
  EDNRA group (EDNRA, EDNRB, ADRA1A, ADRA1B, ADRA1D, ADRA2A, ADRA2B, ADRA2C) activates GNAQ/GNA11 and GNA12/GNA13/116666290 [GNA12].
  EDNRA group indirectly activates TRPC6.
  GNAQ/GNA11 activates PLCB3 group (PLCB3, PLCB2, PLCB4, PLCB1).
  PLCB3 group activates D-myo-Inositol 1,4,5-trisphosphate.
  D-myo-Inositol 1,4,5-trisphosphate activates ITPR1/ITPR2/ITPR3.
  GNA12/GNA13/116666290 [GNA12] indirectly activates RHOA.
  RHOA activates ROCK1/ROCK2.
  ROCK1/ROCK2 inhibits PPP1CA group (PPP1CA, PPP1CB, PPP1CC, PPP1R12A) by phosphorylation.
  PPP1CA group inhibits MYL9 by phosphorylation.
  PPP3CA group (PPP3CA, PPP3CB, PPP3CC, PPP3R2, PPP3R1) activates NFATC1 group (NFATC1, NFATC2, NFATC3, NFATC4) by dephosphorylation.
  NFATC1 group binds MEF2A group (MEF2A, MEF2B, MEF2C, MEF2D) and the complex of GATA4 + SRF.
  NFATC1 group induces expression of MYH6/102514829 [MYH6_7], NPPB and TRPC6.
  Calcium cation activates CALML6 group (CALML6, CALM2, CALM1, CALM3, CALML4, 102518712 [CALM]).
  CALML6 group activates MYLK2 group (MYLK2, MYLK3, MYLK4, MYLK).
  MYLK2 group activates MYL9 by phosphorylation.
  NPPC activates NPR2.
  NPR2 activates 3',5'-Cyclic GMP.
  3',5'-Cyclic GMP activates PRKG1/PRKG2, CNGA1 and PDE2A.
  3',5'-Cyclic GMP inhibits PDE3A/PDE3B.
  PRKG1/PRKG2 activates SLC8A1/SLC8A2/SLC8A3, ATP1A1 group (ATP1A1, ATP1A2, ATP1A4, ATP1A3, ATP1B1, ATP1B2, ATP1B3, ATP1B4) and ATP2B4 group (ATP2B4, ATP2B2, ATP2B1, ATP2B3).
  PRKG1/PRKG2 indirectly activates PRKCE.
  PRKG1/PRKG2 activates KCNMA1 group (KCNMA1, KCNU1, KCNMB1, KCNMB2, KCNMB3, KCNMB4), RGS2, GTF2I, IRAG1, PLN, CREB1 group (CREB1, ATF2, ATF4, CREB3L2, CREB3, CREB3L3, CREB3L4, CREB3L1, CREB5, ATF6B), BAD, VASP, RAF1 and PPP1CA group by phosphorylation.
  PRKG1/PRKG2 inhibits TRPC6, CACNA1C group (CACNA1C, CACNA1D, CACNA1F, CACNA1S) and PLCB3 group by phosphorylation.
  RGS2 indirectly inhibits GNAQ/GNA11.
  KCNMA1 group inhibits CACNA1C group.
  IRAG1 inhibits ITPR1/ITPR2/ITPR3.
  PLN binds ATP2A2/ATP2A1/ATP2A3.
  PRKCE activates KCNJ8.
  RAF1 activates MAP2K1/MAP2K2 by phosphorylation.
  MAP2K1/MAP2K2 activates MAPK1/MAPK3 by phosphorylation.
  ADCY1 group (ADCY1, ADCY2, ADCY3, ADCY4, ADCY5, ADCY6, ADCY7, ADCY8, ADCY9) activates 3',5'-Cyclic AMP.
  Hydrogen peroxide indirectly activates PRKCE.
  PRKCE inhibits VDAC1 group (VDAC1, VDAC2, VDAC3, SLC25A31, SLC25A6, SLC25A4, SLC25A5, PPIF, 116669325 [VDAC1], 106730896 [VDAC2], 102520419 [SLC25A4S]).
  INS activates INSR.
  INSR activates IRS1 group (IRS1, IRS2, IRS4, 116657470 [IRS3]).
  IRS1 group activates PIK3CG/PIK3R6/PIK3R5.
  PIK3CG/PIK3R6/PIK3R5 activates AKT2 group (AKT2, AKT3, AKT1, 102519101 [AKT]).
  AKT2 group activates NOS3 by phosphorylation.
  NOS3 activates Nitric oxide.
  Nitric oxide activates GUCY1A1 group (GUCY1A1, GUCY1A2, GUCY1B1, 102510749 [GUCY1B]).
  GUCY1A1 group activates 3',5'-Cyclic GMP.
  KNG1 activates BDKRB2.
  BDKRB2 activates GNAI3/GNAI1/GNAI2.
  GNAI3/GNAI1/GNAI2 activates PIK3CG/PIK3R6/PIK3R5.
  Adenosine activates ADORA1/ADORA3.
  ADORA1/ADORA3 activates GNAI3/GNAI1/GNAI2.
  OPRD1 activates GNAI3/GNAI1/GNAI2.
  ADRB1/ADRB2/ADRB3 activates GNAI3/GNAI1/GNAI2.
  GNAI3/GNAI1/GNAI2 activates NOS3.

## Genes
  MYLK2 (102505869): myosin light chain kinase 2, skeletal/cardiac muscle isoform X2 [K00907; EC 2.7.11.18]
  MYLK3 (102511426): myosin light chain kinase 3 isoform X1 [K00907; EC 2.7.11.18]
  MYLK4 (102515628): myosin light chain kinase family member 4 isoform X5 [K00907; EC 2.7.11.18]
  MYLK (102518144): LOW QUALITY PROTEIN: myosin light chain kinase, smooth muscle [K00907; EC 2.7.11.18]
  ATP1A1 (102509736): LOW QUALITY PROTEIN: sodium/potassium-transporting ATPase subunit alpha-1 [K01539; EC 7.2.2.13]
  ATP1A2 (102516053): LOW QUALITY PROTEIN: sodium/potassium-transporting ATPase subunit alpha-2 [K01539; EC 7.2.2.13]
  ATP1A4 (102516646): LOW QUALITY PROTEIN: sodium/potassium-transporting ATPase subunit alpha-4 [K01539; EC 7.2.2.13]
  ATP1A3 (102517975): sodium/potassium-transporting ATPase subunit alpha-3 isoform X1 [K01539; EC 7.2.2.13]
  ATP1B1 (102505216): sodium/potassium-transporting ATPase subunit beta-1 [K01540]
  ATP1B2 (102508164): sodium/potassium-transporting ATPase subunit beta-2 [K01540]
  ATP1B3 (102517415): sodium/potassium-transporting ATPase subunit beta-3 [K01540]
  ATP1B4 (102520577): protein ATP1B4 isoform X3 [K01540]
  BAD (102523295): bcl2-associated agonist of cell death isoform X2 [K02158]
  CALML6 (102509134): LOW QUALITY PROTEIN: calmodulin-like protein 6 [K02183]
  CALM2 (102512134): calmodulin-2 [K02183]
  CALM1 (102512690): calmodulin-1 [K02183]
  CALM3 (102516816): calmodulin-3 [K02183]
  CALML4 (102517946): calmodulin-like protein 4 isoform X1 [K02183]
  102518712: calmodulin [K02183]
  GTF2I (102516276): general transcription factor II-I isoform X1 [K03121]
  KNG1 (102511736): kininogen-1 isoform X2 [K03898]
  BDKRB2 (102503838): B2 bradykinin receptor isoform X1 [K03916]
  ADRA1A (102516168): alpha-1A adrenergic receptor isoform X2 [K04135]
  ADRA1B (102505346): alpha-1B adrenergic receptor [K04136]
  ADRA1D (102508942): alpha-1D adrenergic receptor [K04137]
  ADRA2A (102504908): alpha-2A adrenergic receptor [K04138]
  ADRA2B (102507302): alpha-2B adrenergic receptor [K04139]
  ADRA2C (102520676): alpha-2C adrenergic receptor [K04140]
  ADRB1 (116666991): beta-1 adrenergic receptor [K04141]
  ADRB2 (102514031): beta-2 adrenergic receptor [K04142]
  ADRB3 (102520443): beta-3 adrenergic receptor [K04143]
  EDNRA (102518725): endothelin-1 receptor [K04197]
  EDNRB (102516043): endothelin receptor type B [K04198]
  OPRD1 (102521444): delta-type opioid receptor [K04213]
  ADORA1 (102510349): adenosine receptor A1 isoform X2 [K04265]
  ADORA3 (102515676): adenosine receptor A3 isoform X1 [K04268]
  GNA12 (102524525): guanine nucleotide-binding protein subunit alpha-12 [K04346]
  116666290: LOW QUALITY PROTEIN: guanine nucleotide-binding protein subunit alpha-12-like [K04346]
  PPP3CA (102505131): serine/threonine-protein phosphatase 2B catalytic subunit alpha isoform isoform X1 [K04348; EC 3.1.3.16]
  PPP3CB (102513924): serine/threonine-protein phosphatase 2B catalytic subunit beta isoform isoform X1 [K04348; EC 3.1.3.16]
  PPP3CC (102515660): serine/threonine-protein phosphatase 2B catalytic subunit gamma isoform isoform X1 [K04348; EC 3.1.3.16]
  RAF1 (102517521): RAF proto-oncogene serine/threonine-protein kinase isoform X1 [K04366; EC 2.7.11.1]
  MAP2K1 (102515937): dual specificity mitogen-activated protein kinase kinase 1 [K04368; EC 2.7.12.2]
  MAP2K2 (102511209): dual specificity mitogen-activated protein kinase kinase 2 isoform X1 [K04369; EC 2.7.12.2]
  MAPK1 (102517586): mitogen-activated protein kinase 1 [K04371; EC 2.7.11.24]
  MAPK3 (102521659): mitogen-activated protein kinase 3 [K04371; EC 2.7.11.24]
  ATF4 (102508076): cyclic AMP-dependent transcription factor ATF-4 [K04374]
  SRF (102509790): serum response factor [K04378]
  NFATC1 (102523589): nuclear factor of activated T-cells, cytoplasmic 1 isoform X1 [K04446]
  ATF2 (102512476): cyclic AMP-dependent transcription factor ATF-2 [K04450]
  MEF2C (102507710): myocyte-specific enhancer factor 2C isoform X2 [K04454]
  AKT2 (102503460): RAC-beta serine/threonine-protein kinase isoform X1 [K04456; EC 2.7.11.1]
  AKT3 (102515350): RAC-gamma serine/threonine-protein kinase isoform X1 [K04456; EC 2.7.11.1]
  102519101: RAC-gamma serine\/threonine-protein kinase-like [K04456; EC 2.7.11.1]
  AKT1 (106729149): LOW QUALITY PROTEIN: RAC-alpha serine/threonine-protein kinase [K04456; EC 2.7.11.1]
  RHOA (102507993): transforming protein RhoA [K04513]
  ROCK1 (102520724): rho-associated protein kinase 1 isoform X1 [K04514; EC 2.7.11.39]
  INS (116666555): insulin [K04526]
  INSR (102522017): insulin receptor isoform X1 [K04527; EC 2.7.10.1]
  GNAI3 (102504487): guanine nucleotide-binding protein G(i) subunit alpha [K04630]
  GNAI1 (102518290): guanine nucleotide-binding protein G(i) subunit alpha-1 isoform X1 [K04630]
  GNAI2 (102522331): guanine nucleotide-binding protein G(i) subunit alpha-2 [K04630]
  GNAQ (102508547): guanine nucleotide-binding protein G(q) subunit alpha isoform X1 [K04634]
  GNA11 (102508599): guanine nucleotide-binding protein subunit alpha-11 [K04635]
  GNA13 (102523556): guanine nucleotide-binding protein subunit alpha-13 [K04639]
  CACNA1C (102524149): LOW QUALITY PROTEIN: voltage-dependent L-type calcium channel subunit alpha-1C [K04850]
  CACNA1D (102504854): voltage-dependent L-type calcium channel subunit alpha-1D isoform X1 [K04851]
  CACNA1F (102504151): voltage-dependent L-type calcium channel subunit alpha-1F isoform X1 [K04853]
  CACNA1S (102507309): voltage-dependent L-type calcium channel subunit alpha-1S isoform X1 [K04857]
  KCNMA1 (102509654): calcium-activated potassium channel subunit alpha-1 isoform X1 [K04936]
  KCNMB1 (102505725): calcium-activated potassium channel subunit beta-1 [K04937]
  KCNMB2 (102524183): calcium-activated potassium channel subunit beta-2 isoform X2 [K04938]
  KCNMB3 (102523247): LOW QUALITY PROTEIN: calcium-activated potassium channel subunit beta-3 [K04939]
  KCNMB4 (102520094): calcium-activated potassium channel subunit beta-4 [K04941]
  CNGA1 (102514234): cyclic nucleotide gated channel alpha 1 [K04948]
  ITPR1 (102521814): inositol 1,4,5-trisphosphate receptor type 1 isoform X1 [K04958]
  ITPR2 (102517295): inositol 1,4,5-trisphosphate receptor type 2 [K04959]
  ITPR3 (102524078): inositol 1,4,5-trisphosphate receptor type 3 isoform X1 [K04960]
  TRPC6 (102512774): transient receptor potential cation channel subfamily C member 6 [K04969]
  KCNJ8 (102511968): potassium inwardly-rectifying channel subfamily J member 8 [K05001]
  KCNU1 (102521656): potassium channel subfamily U member 1 [K05274]
  SLC8A1 (102503880): sodium/calcium exchanger 1 [K05849]
  SLC8A2 (102505429): sodium/calcium exchanger 2 [K05849]
  SLC8A3 (102511639): sodium/calcium exchanger 3 isoform X1 [K05849]
  ATP2B4 (102511780): plasma membrane calcium-transporting ATPase 4 isoform X1 [K05850; EC 7.2.2.10]
  ATP2B2 (102511904): plasma membrane calcium-transporting ATPase 2 isoform X1 [K05850; EC 7.2.2.10]
  ATP2B1 (102514915): plasma membrane calcium-transporting ATPase 1 isoform X1 [K05850; EC 7.2.2.10]
  ATP2B3 (102519924): plasma membrane calcium-transporting ATPase 3 [K05850; EC 7.2.2.10]
  PLN (102523595): cardiac phospholamban [K05852]
  ATP2A2 (102506121): LOW QUALITY PROTEIN: sarcoplasmic/endoplasmic reticulum calcium ATPase 2 [K05853; EC 7.2.2.10]
  ATP2A1 (102507440): LOW QUALITY PROTEIN: sarcoplasmic/endoplasmic reticulum calcium ATPase 1 [K05853; EC 7.2.2.10]
  ATP2A3 (102513364): sarcoplasmic/endoplasmic reticulum calcium ATPase 3 isoform X1 [K05853; EC 7.2.2.10]
  PLCB3 (102505338): 1-phosphatidylinositol 4,5-bisphosphate phosphodiesterase beta-3 isoform X1 [K05858; EC 3.1.4.11]
  PLCB2 (102509058): 1-phosphatidylinositol 4,5-bisphosphate phosphodiesterase beta-2 isoform X3 [K05858; EC 3.1.4.11]
  PLCB4 (102513431): 1-phosphatidylinositol 4,5-bisphosphate phosphodiesterase beta-4 isoform X1 [K05858; EC 3.1.4.11]
  PLCB1 (102513996): 1-phosphatidylinositol 4,5-bisphosphate phosphodiesterase beta-1 isoform X1 [K05858; EC 3.1.4.11]
  VDAC1 (102518825): voltage-dependent anion-selective channel protein 1 [K05862]
  116669325: voltage-dependent anion channel protein 1 [K05862]
  SLC25A31 (102503644): ADP/ATP translocase 4 [K05863]
  SLC25A6 (102512378): ADP/ATP translocase 3 [K05863]
  SLC25A4 (102513318): ADP/ATP translocase 1 [K05863]
  SLC25A5 (102516285): ADP/ATP translocase 2 [K05863]
  102520419: LOW QUALITY PROTEIN: ADP\/ATP translocase 2-like [K05863]
  CREB1 (102508765): cyclic AMP-responsive element-binding protein 1 isoform X1 [K05870]
  PPP3R2 (106729683): calcineurin subunit B type 2 [K06268]
  PPP3R1 (116669020): calcineurin subunit B type 1 [K06268]
  PPP1CA (102505354): serine/threonine-protein phosphatase PP1-alpha catalytic subunit [K06269; EC 3.1.3.16]
  PPP1CB (102520782): serine/threonine-protein phosphatase PP1-beta catalytic subunit [K06269; EC 3.1.3.16]
  PPP1CC (102522874): serine/threonine-protein phosphatase PP1-gamma catalytic subunit isoform X1 [K06269; EC 3.1.3.16]
  PPP1R12A (102511361): protein phosphatase 1 regulatory subunit 12A isoform X5 [K06270]
  VASP (102508023): vasodilator-stimulated phosphoprotein isoform X1 [K06274]
  IRS2 (116668634): insulin receptor substrate 2 [K07187]
  PRKG1 (102509252): cGMP-dependent protein kinase 1 isoform X1 [K07376; EC 2.7.11.12]
  ADCY1 (102517882): LOW QUALITY PROTEIN: adenylate cyclase type 1 [K08041; EC 4.6.1.1]
  ADCY2 (102510993): adenylate cyclase type 2 isoform X1 [K08042; EC 4.6.1.1]
  ADCY3 (102512950): adenylate cyclase type 3 isoform X1 [K08043; EC 4.6.1.1]
  ADCY4 (102524031): adenylate cyclase type 4 isoform X1 [K08044; EC 4.6.1.1]
  ADCY5 (102503785): adenylate cyclase type 5 isoform X1 [K08045; EC 4.6.1.1]
  ADCY6 (102519611): adenylate cyclase type 6 isoform X1 [K08046; EC 4.6.1.1]
  ADCY7 (102524614): adenylate cyclase type 7 isoform X1 [K08047; EC 4.6.1.1]
  ADCY8 (102521259): adenylate cyclase type 8 isoform X1 [K08048; EC 4.6.1.1]
  ADCY9 (102505261): LOW QUALITY PROTEIN: adenylate cyclase type 9 [K08049; EC 4.6.1.1]
  CREB5 (102514154): cyclic AMP-responsive element-binding protein 5 isoform X2 [K09047]
  CREB3L2 (102510171): cyclic AMP-responsive element-binding protein 3-like protein 2 [K09048]
  CREB3 (102510394): LOW QUALITY PROTEIN: cyclic AMP-responsive element-binding protein 3 [K09048]
  CREB3L3 (102511454): cyclic AMP-responsive element-binding protein 3-like protein 3 isoform X1 [K09048]
  CREB3L4 (102516586): cyclic AMP-responsive element-binding protein 3-like protein 4 isoform X2 [K09048]
  CREB3L1 (102516625): cyclic AMP-responsive element-binding protein 3-like protein 1 [K09048]
  ATF6B (102521467): cyclic AMP-dependent transcription factor ATF-6 beta [K09049]
  GATA4 (102523441): LOW QUALITY PROTEIN: transcription factor GATA-4 [K09183]
  MEF2A (102503907): MADS-box transcription enhancer factor 2A [K09260]
  MEF2B (102510535): MADS-box transcription enhancer factor 2B [K09261]
  MEF2D (102519835): MADS-box transcription enhancer factor 2D [K09262]
  PPIF (102511134): peptidyl-prolyl cis-trans isomerase F, mitochondrial [K09565; EC 5.2.1.8]
  GUCY1A1 (102508002): guanylate cyclase soluble subunit alpha-1 isoform X1 [K12318; EC 4.6.1.2]
  GUCY1A2 (102523651): guanylate cyclase soluble subunit alpha-2 isoform X1 [K12318; EC 4.6.1.2]
  GUCY1B1 (102508234): LOW QUALITY PROTEIN: guanylate cyclase soluble subunit beta-1 [K12319; EC 4.6.1.2]
  102510749: LOW QUALITY PROTEIN: guanylate cyclase soluble subunit beta-2 [K12319; EC 4.6.1.2]
  NPR2 (102507709): atrial natriuretic peptide receptor 2 isoform X2 [K12324; EC 4.6.1.2]
  NPPA (102505165): natriuretic peptides A [K12334]
  NPPB (102504895): natriuretic peptides B [K12335]
  NPPC (102521568): C-type natriuretic peptide [K12336]
  IRAG1 (102514873): protein MRVI1 isoform X1 [K12337]
  MYL9 (102517225): myosin regulatory light polypeptide 9 [K12755]
  NOS3 (102524296): nitric oxide synthase, endothelial isoform X1 [K13242; EC 1.14.13.39]
  PDE3B (102503956): LOW QUALITY PROTEIN: cGMP-inhibited 3',5'-cyclic phosphodiesterase B [K13296; EC 3.1.4.17]
  PDE5A (102519646): cGMP-specific 3',5'-cyclic phosphodiesterase isoform X2 [K13762; EC 3.1.4.35]
  VDAC2 (102520541): voltage-dependent anion-selective channel protein 2 [K15040]
  106730896: voltage-dependent anion channel protein 2 [K15040]
  VDAC3 (102509027): voltage-dependent anion-selective channel protein 3 isoform X1 [K15041]
  IRS1 (102512682): insulin receptor substrate 1 [K16172]
  NFATC2 (102521501): nuclear factor of activated T-cells, cytoplasmic 2 isoform X1 [K17332]
  NFATC3 (102514634): nuclear factor of activated T-cells, cytoplasmic 3 isoform X1 [K17333]
  NFATC4 (102506833): nuclear factor of activated T-cells, cytoplasmic 4 [K17334]
  ROCK2 (102512572): rho-associated protein kinase 2 isoform X1 [K17388; EC 2.7.11.39]
  116657470: insulin receptor substrate 3 [K17445]
  IRS4 (102521714): insulin receptor substrate 4 [K17446]
  MYH6 (102504269): myosin-6 isoform X1 [K17751]
  102514829: LOW QUALITY PROTEIN: myosin-7 [K17751]
  PRKCE (102509837): protein kinase C epsilon type isoform X1 [K18050; EC 2.7.11.13]
  RGS2 (102509181): regulator of G-protein signaling 2 [K18154]
  PDE2A (102508040): cGMP-dependent 3',5'-cyclic phosphodiesterase isoform X1 [K18283; EC 3.1.4.17]
  PDE3A (102508695): cGMP-inhibited 3',5'-cyclic phosphodiesterase A isoform X1 [K19021; EC 3.1.4.17]
  PRKG2 (102519263): cGMP-dependent protein kinase 2 isoform X2 [K19477; EC 2.7.11.12]
  PIK3CG (102503674): phosphatidylinositol 4,5-bisphosphate 3-kinase catalytic subunit gamma isoform isoform X2 [K21289; EC 2.7.1.153]
  PIK3R6 (102506518): phosphoinositide-3-kinase regulatory subunit 5/6 [K21290]
  PIK3R5 (102506780): phosphoinositide-3-kinase regulatory subunit 5/6 [K21290]

Name of this pathway: cGMP-PKG signaling pathway - Camelus ferus (Wild Bactrian camel)
KEGG pathway cfr04022
Class: Environmental Information Processing > Signal transduction
